Organism: Ehrlichia minasensis. Proteins placed by automatic annotation (unreviewed entries).

Sub-pathway: pyridoxal 5'-phosphate from pyridoxine 5'-phosphate
Step 1 of 1: pyridoxal 5'-phosphate synthase (EC 1.4.3.5). Genes: pdxH (DRF75_03565, A0A4Q6I3Z3)
  pyridoxine 5'-phosphate + O2 = pyridoxal 5'-phosphate + H2O2 [RHEA:15149]
  pyridoxamine 5'-phosphate + O2 + H2O = pyridoxal 5'-phosphate + H2O2 + NH4(+) [RHEA:15817]

Pathway: pyridoxal 5'-phosphate salvage (cofactor metabolism) in Ehrlichia minasensis.
